Reactions with no subsystem in Lachnospiraceae nov ERR1203970
Subsystem of AGORA2 Lachnospiraceae nov ERR1203970, a genome-scale metabolic model of Lachnospiraceae nov ERR1203970, version 2.01. It holds 1 reaction.

1. bio1
   0.0030965 10-Formyltetrahydrofolate + 0.0030965 2-Demethylmenaquinone 8 + 0.0030965 5-Methyltetrahydrofolate + 0.0030965 acyl carrier protein + 0.025011 Peptidoglycan polymer (n subunits) + 0.0030965 Adenosylcobalamin + 0.42793 L-alanine + 0.0030965 S-Adenosyl-L-methionine + 0.2467 L-arginine + 0.20083 L-asparagine + 0.20083 L-aspartate + 40.1102 ATP + 0.0030965 calcium(2+) + 0.0030965 Chloride + 0.010648 cardiolipin (tetraoctadecanoyl, n-C18:0) + 0.010648 cardiolipin (14-methyl-hexadecanoyl, anteiso-C17) + 0.010648 cardiolipin (15-methyl-hexadecanoyl, iso-C17) + 0.0030965 Coenzyme A + 0.0030965 Co2+ + 0.084104 CTP + 0.0030965 Cu2+ + 0.076147 L-cysteine + 0.017264 dATP + 0.014778 dCTP + 0.014778 dGTP + DNA replication + 0.017264 dTTP + 0.0030965 Flavin adenine dinucleotide oxidized + 0.0030965 Fe2+ + 0.0030965 Fe3+ + 0.21909 L-glutamine + 0.21909 L-glutamate + 0.50987 Glycine + 0.001806 glycerol teichoic acid (n=45), linked, unsubstituted + 0.001806 glycerol teichoic acid (n=45), linked, D-ala substituted + 0.001806 glycerol teichoic acid (n=45), linked, glucose substituted + 0.0030965 Reduced glutathione + 0.13541 GTP + 35.5403 Water + 0.079264 L-histidine + 0.2418 L-isoleucine + 0.0030965 potassium + 0.37539 L-leucine + 0.28544 L-lysine + 0.1278 L-methionine + 0.0030965 magnesium + 0.0030965 Mn2+ + 0.0030965 Menaquinone 8 + 0.0030965 Nicotinamide adenine dinucleotide + 0.0030965 Nicotinamide adenine dinucleotide phosphate + 0.010648 phosphatidylethanolamine (dioctadecanoyl, n-C18:0) + 0.010648 Phosphatidylethanolamine (14-methyl-hexadecanoyl, anteiso-C17) + 0.010648 Phosphatidylethanolamine (15-methyl-hexadecanoyl, iso-C17) + 0.010648 Phosphatidylglycerol (dioctadecanoyl, n-C18:0) + 0.010648 Phosphatidylglycerol (14-methyl-hexadecanoyl, anteiso-C17) + 0.010648 Phosphatidylglycerol (15-methyl-hexadecanoyl, iso-C17) + 0.15452 L-phenylalanine + 0.0030965 Protoheme + 0.18435 L-proline + Protein biosynthesis + 0.0030965 Putrescine + 0.0030965 Pyridoxal 5-phosphate + 0.0030965 Ubiquinone-8 + 0.0030965 Riboflavin + RNA transcription + 0.17946 L-serine + 0.0030965 Siroheme + 0.0030965 sulfate + 0.0030965 Spermidine + 0.001885 minor teichoic acid (acetylgalactosamine glucose phosphate, n=30) + 0.0030965 5,6,7,8-Tetrahydrofolate + 0.0030965 Thiamine diphosphate + 0.21107 L-threonine + 0.047202 L-tryptophan + 0.12068 L-tyrosine + 0.025011 Undecaprenyl diphosphate + 0.090832 UTP + 0.35223 L-valine + 0.0030965 Zinc -> 0.025011 Peptidoglycan polymer (n-1 subunits) + 40 ADP + 0.0030965 apoprotein + Produced biomass + 0.0030965 Cobinamide + 0.0030965 5,6-Dimethylbenzimidazole + 40 proton + 39.9969 hydrogenphosphate + 0.4846 Diphosphate  (cytoplasm)